5-phospho-alpha-D-ribose 1-diphosphate biosynthesis in Corvus brachyrhynchos

Class: Metabolic intermediate biosynthesis. Proteins placed by automatic annotation (unreviewed entries).

Sub-pathway: 5-phospho-alpha-D-ribose 1-diphosphate from D-ribose 5-phosphate (route I)
Step 1 of 1: ribose-phosphate diphosphokinase (EC 2.7.6.1). Genes: N302_01168 (A0A091ECS6)
  D-ribose 5-phosphate + ATP = 5-phospho-alpha-D-ribose 1-diphosphate + AMP + H(+) [RHEA:15609]

Not placed at a step:
Other members. Genes: N302_09406 (A0A091EX05)
